MapMan bin: RNA processing > organelle machinery > RNA modification > C-to-U RNA editing > PPR-type RNA editing factor activities > RNA editing factor (CWM1)
Species: Glycine max
Database: MapMan bin assignment (MapMan store resource 533)
Identifier: 16.6.2.2.4.61
Parent bin: RNA processing > organelle machinery > RNA modification > C-to-U RNA editing > PPR-type RNA editing factor activities

Genes assigned to this bin (1):
- LOC100815287 (putative pentatricopeptide repeat-containing protein At1g17630)
